MapMan bin: Protein biosynthesis > organelle machinery > plastidial ribosome biogenesis > large ribosomal subunit proteome > component uL1c
Species: Zea mays
Database: MapMan bin assignment (MapMan store resource 537)
Identifier: 17.6.2.2.1
Parent bin: Protein biosynthesis > organelle machinery > plastidial ribosome biogenesis > large ribosomal subunit proteome

Genes assigned to this bin (1):
- LOC100283907 (50S ribosomal protein L1, chloroplastic-like)
